Organism: Rugamonas aquatica. Proteins placed by automatic annotation (unreviewed entries).

Sub-pathway: L-homocysteine from S-adenosyl-L-homocysteine
Step 1 of 1: adenosylhomocysteinase (EC 3.13.2.1). Genes: ahcY (GEV02_11040, A0A6A7N1I3)
  S-adenosyl-L-homocysteine + H2O = L-homocysteine + adenosine [RHEA:21708]

Pathway: L-homocysteine biosynthesis (amino-acid biosynthesis) in Rugamonas aquatica.
